# CDH6
Organism: Macaca mulatta

Receptors in cell-cell communication lists:
- CDH10: listed by ConnectomeDB2025; inferred from the human pair; PMID 29742438
- CDH6: listed by ConnectomeDB2025; inferred from the human pair; PMID 29742438
- CDH9: listed by ConnectomeDB2025; inferred from the human pair; PMID 29742438